AGORA2 Succinatimonas hippei YIT 12066: Glycolysis/gluconeogenesis
Organism: Succinatimonas hippei YIT 12066
24 reactions and 27 genes.

1. Acetyl Coenzyme A Synthetase, EC 6.2.1.1
   Acetate + ATP + CoA → Acetyl-CoA + AMP + Diphosphate  (cytosol)
   Genes: 762983.3.peg.325

2. pyruvate dehydrogenase (dihydrolipoamide) reversible, EC 2.3.1.12
   S-Acetyldihydrolipoamide + CoA ⇌ Acetyl-CoA + dihydrolipoamide  (cytosol)

3. pyruvate dehydrogenase (dihydrolipoamide dehydrogenase), EC 1.8.1.4
   dihydrolipoamide + NAD+ → H+ + lipoamide + NADH  (cytosol)
   Genes: 762983.3.peg.280

4. alcohol dehydrogenase (ethanol), EC 1.1.1.1, 1.1.1.71
   Ethanol + NAD+ ⇌ Acetaldehyde + H+ + NADH  (cytosol)
   Genes: 762983.3.peg.1044 or 762983.3.peg.1670 or 762983.3.peg.831

5. Enolase, EC 4.2.1.11
   D-Glycerate 2-phosphate ⇌ H2O + Phosphoenolpyruvate  (cytosol)
   Genes: 762983.3.1953_3.peg

6. Pyruvate Kinase, EC 2.7.1.40
   ADP + H+ + Phosphoenolpyruvate → ATP + Pyruvate  (cytosol)
   Genes: 762983.3.1563_36.peg or 762983.3.1870_36.peg

7. aldose 1-epimerase (glucose), reversible, EC 5.1.3.3
   beta D-glucose ⇌ D-glucose  (cytosol)
   Genes: 762983.3.peg.513

8. Polyphosphate glucokinase (EC 2.7.1.63)
   D-glucose + triphosphate(5-) → D-Glucose 6-phosphate + H+ + Diphosphate  (cytosol)
   Genes: 762983.3.peg.967

9. alpha-D-Glucose 6-phosphate ketol-isomerase, EC 5.3.1.9
   D-Glucose 6-phosphate ⇌ beta-D-glucose 6-phosphate  (cytosol)
   Genes: 762983.3.peg.1550

10. beta-D-Glucose 6-phosphate ketol-isomerase, EC 5.3.1.9
   beta-D-glucose 6-phosphate ⇌ D-Fructose 6-phosphate  (cytosol)
   Genes: 762983.3.peg.1550

11. Phosphofructokinase, EC 2.7.1.11
   ATP + D-Fructose 6-phosphate → ADP + D-Fructose 1,6-bisphosphate + H+  (cytosol)
   Genes: 762983.3.514_22.peg

12. Fructose-Bisphosphate Aldolase, EC 4.1.2.13
   D-Fructose 1,6-bisphosphate ⇌ Dihydroxyacetone phosphate + Glyceraldehyde 3-phosphate  (cytosol)
   Genes: 762983.3.1838_5.peg

13. Triose-Phosphate Isomerase, EC 5.3.1.1
   Dihydroxyacetone phosphate ⇌ Glyceraldehyde 3-phosphate  (cytosol)
   Genes: 762983.3.515_45.peg

14. Glyceraldehyde-3-Phosphate Dehydrogenase, EC 1.2.1.12, 1.2.1.59
   Glyceraldehyde 3-phosphate + NAD+ + phosphate ⇌ 3-Phospho-D-glyceroyl phosphate + H+ + NADH  (cytosol)
   Genes: 762983.3.1216_11.peg

15. D-Glyceraldehyde-3-phosphate:NADP+ oxidoreductase(phosphorylating), EC 1.2.1.13, 1.2.1.59
   Glyceraldehyde 3-phosphate + NADP+ + phosphate ⇌ 3-Phospho-D-glyceroyl phosphate + H+ + NADPH  (cytosol)
   Genes: 762983.3.867_12.peg

16. Phosphoglycerate Kinase, EC 2.7.2.3
   3-Phospho-D-glycerate + ATP ⇌ 3-Phospho-D-glyceroyl phosphate + ADP  (cytosol)
   Genes: 762983.3.1837_30.peg

17. Fructose-Bisphosphatase, EC 3.1.3.11
   D-Fructose 1,6-bisphosphate + H2O → D-Fructose 6-phosphate + phosphate  (cytosol)
   Genes: 762983.3.1418_10.peg or 762983.3.1709_9.peg

18. Glucose-6-Phosphate Isomerase, EC 5.3.1.9
   D-Glucose 6-phosphate ⇌ D-Fructose 6-phosphate  (cytosol)
   Genes: 762983.3.1550_27.peg

19. Phosphoglucomutase, EC 5.4.2.2, 5.4.2.5, 5.4.2.8
   D-Glucose 1-phosphate ⇌ D-Glucose 6-phosphate  (cytosol)
   Genes: 762983.3.peg.1163 and 762983.3.peg.873

20. Hexokinase (D-Glucose:ATP), EC 2.7.1.1, 2.7.1.2
   ATP + D-glucose → ADP + D-Glucose 6-phosphate + H+  (cytosol)
   Genes: 762983.3.peg.1095

21. glucose-1-phosphate adenylyltransferase, EC 2.7.7.27
   ATP + D-Glucose 1-phosphate + H+ → ADP alpha-D-glucoside(2-) + Diphosphate  (cytosol)
   Genes: 762983.3.peg.1384 or 762983.3.peg.619

22. ATPD-glucose 6-phosphotransferase, EC 2.7.1.1
   ATP + beta D-glucose → ADP + beta-D-glucose 6-phosphate + H+  (cytosol)
   Genes: 762983.3.peg.1095

23. Phosphofructokinase, EC 2.7.1.11
   ATP + D-Tagatose 6-phosphate → ADP + H+ + D-Tagatose 1,6-biphosphate  (cytosol)
   Genes: 762983.3.peg.514

24. Phosphoglycerate Mutase, EC 5.4.2.1, 5.4.2.11, 5.4.2.12
   D-Glycerate 2-phosphate ⇌ 3-Phospho-D-glycerate  (cytosol)
   Genes: 762983.3.2005_33.peg